One subsystem of AGORA2 Lachnospiraceae nov ERR1022433, a genome-scale metabolic model of Lachnospiraceae nov ERR1022433, version 2.01: 124 reactions and 235 genes (part 1 of 2).
Reactions are grouped by the subsystem they have in other AGORA2 strains.

reaction | equation | compartment | EC | gene rule | PMID
Acetaldehyde Reversible Transport | Acetaldehyde [extracellular] ⇌ Acetaldehyde [cytoplasm] | several | - | - | -
N-Acetyl-D-glucosamine transport via PEP:Pyr PTS | N-acetyl-D-glucosamine [extracellular] + Phosphoenolpyruvate [cytoplasm] → N-acetyl-D-glucosamine 6-phosphate(2-) [cytoplasm] + Pyruvate [cytoplasm] | several | 2.7.1.69 | (ERR1022433.contigs.RAST.CDS.3666 or ERR1022433.contigs.RAST.CDS.1548) and ERR1022433.contigs.RAST.CDS.4271 and unknown genes | -
acetate transporter | Acetate [extracellular] ⇌ Acetate [cytoplasm] | several | - | - | -
L-alanyl-L-aspartate transport via ABC system | L-alanyl-L-aspartate [extracellular] + ATP [cytoplasm] + H2O [cytoplasm] → ADP [cytoplasm] + L-alanyl-L-aspartate [cytoplasm] + H+ [cytoplasm] + phosphate [cytoplasm] | several | - | ERR1022433.contigs.RAST.CDS.455 or ERR1022433.contigs.RAST.CDS.2774 or ERR1022433.contigs.RAST.CDS.558 or ERR1022433.contigs.RAST.CDS.4721 or ERR1022433.contigs.RAST.CDS.3415 or ERR1022433.contigs.RAST.CDS.5516 or ERR1022433.contigs.RAST.CDS.2772 or ERR1022433.contigs.RAST.CDS.100 or ERR1022433.contigs.RAST.CDS.5515 or ERR1022433.contigs.RAST.CDS.4720 or ERR1022433.contigs.RAST.CDS.3416 or ERR1022433.contigs.RAST.CDS.557 or ERR1022433.contigs.RAST.CDS.2773 or ERR1022433.contigs.RAST.CDS.3419 or ERR1022433.contigs.RAST.CDS.2770 or ERR1022433.contigs.RAST.CDS.4438 or ERR1022433.contigs.RAST.CDS.5512 or ERR1022433.contigs.RAST.CDS.4717 | -
L-alanyl-L-glutamine transport via ABC system | L-alanyl-L-glutamine [extracellular] + ATP [cytoplasm] + H2O [cytoplasm] → ADP [cytoplasm] + L-alanyl-L-glutamine [cytoplasm] + H+ [cytoplasm] + phosphate [cytoplasm] | several | - | ERR1022433.contigs.RAST.CDS.558 or ERR1022433.contigs.RAST.CDS.4721 or ERR1022433.contigs.RAST.CDS.455 or ERR1022433.contigs.RAST.CDS.2774 or ERR1022433.contigs.RAST.CDS.5516 or ERR1022433.contigs.RAST.CDS.3415 or ERR1022433.contigs.RAST.CDS.2772 or ERR1022433.contigs.RAST.CDS.557 or ERR1022433.contigs.RAST.CDS.2773 or ERR1022433.contigs.RAST.CDS.100 or ERR1022433.contigs.RAST.CDS.5515 or ERR1022433.contigs.RAST.CDS.4720 or ERR1022433.contigs.RAST.CDS.3416 or ERR1022433.contigs.RAST.CDS.3419 or ERR1022433.contigs.RAST.CDS.2770 or ERR1022433.contigs.RAST.CDS.4717 or ERR1022433.contigs.RAST.CDS.5512 or ERR1022433.contigs.RAST.CDS.4438 | -
L-alanyl-L-glutamate transport via ABC system | L-alanyl-L-glutamate [extracellular] + ATP [cytoplasm] + H2O [cytoplasm] → ADP [cytoplasm] + L-alanyl-L-glutamate [cytoplasm] + H+ [cytoplasm] + phosphate [cytoplasm] | several | - | ERR1022433.contigs.RAST.CDS.5516 or ERR1022433.contigs.RAST.CDS.3415 or ERR1022433.contigs.RAST.CDS.4721 or ERR1022433.contigs.RAST.CDS.558 or ERR1022433.contigs.RAST.CDS.455 or ERR1022433.contigs.RAST.CDS.2774 or ERR1022433.contigs.RAST.CDS.2772 or ERR1022433.contigs.RAST.CDS.3416 or ERR1022433.contigs.RAST.CDS.5515 or ERR1022433.contigs.RAST.CDS.4720 or ERR1022433.contigs.RAST.CDS.100 or ERR1022433.contigs.RAST.CDS.557 or ERR1022433.contigs.RAST.CDS.2773 or ERR1022433.contigs.RAST.CDS.2770 or ERR1022433.contigs.RAST.CDS.3419 or ERR1022433.contigs.RAST.CDS.4438 or ERR1022433.contigs.RAST.CDS.4717 or ERR1022433.contigs.RAST.CDS.5512 | -
L-alanylglycine transport via ABC system | L-alanylglycine [extracellular] + ATP [cytoplasm] + H2O [cytoplasm] → ADP [cytoplasm] + L-alanylglycine [cytoplasm] + H+ [cytoplasm] + phosphate [cytoplasm] | several | - | ERR1022433.contigs.RAST.CDS.5516 or ERR1022433.contigs.RAST.CDS.3415 or ERR1022433.contigs.RAST.CDS.4721 or ERR1022433.contigs.RAST.CDS.558 or ERR1022433.contigs.RAST.CDS.455 or ERR1022433.contigs.RAST.CDS.2774 or ERR1022433.contigs.RAST.CDS.2772 or ERR1022433.contigs.RAST.CDS.3416 or ERR1022433.contigs.RAST.CDS.5515 or ERR1022433.contigs.RAST.CDS.100 or ERR1022433.contigs.RAST.CDS.4720 or ERR1022433.contigs.RAST.CDS.2773 or ERR1022433.contigs.RAST.CDS.557 or ERR1022433.contigs.RAST.CDS.2770 or ERR1022433.contigs.RAST.CDS.3419 or ERR1022433.contigs.RAST.CDS.5512 or ERR1022433.contigs.RAST.CDS.4717 or ERR1022433.contigs.RAST.CDS.4438 | -
L-alanyl-L-histidine transport via ABC system | L-alanyl-L-histidine [extracellular] + ATP [cytoplasm] + H2O [cytoplasm] → ADP [cytoplasm] + L-alanyl-L-histidine [cytoplasm] + H+ [cytoplasm] + phosphate [cytoplasm] | several | - | ERR1022433.contigs.RAST.CDS.455 or ERR1022433.contigs.RAST.CDS.2774 or ERR1022433.contigs.RAST.CDS.4721 or ERR1022433.contigs.RAST.CDS.558 or ERR1022433.contigs.RAST.CDS.3415 or ERR1022433.contigs.RAST.CDS.5516 or ERR1022433.contigs.RAST.CDS.2772 or ERR1022433.contigs.RAST.CDS.557 or ERR1022433.contigs.RAST.CDS.2773 or ERR1022433.contigs.RAST.CDS.3416 or ERR1022433.contigs.RAST.CDS.5515 or ERR1022433.contigs.RAST.CDS.100 or ERR1022433.contigs.RAST.CDS.4720 or ERR1022433.contigs.RAST.CDS.2770 or ERR1022433.contigs.RAST.CDS.3419 or ERR1022433.contigs.RAST.CDS.4717 or ERR1022433.contigs.RAST.CDS.5512 or ERR1022433.contigs.RAST.CDS.4438 | -
L-alanyl-L-leucine transport via ABC system | L-alanyl-L-leucine [extracellular] + ATP [cytoplasm] + H2O [cytoplasm] → ADP [cytoplasm] + L-alanyl-L-leucine [cytoplasm] + H+ [cytoplasm] + phosphate [cytoplasm] | several | - | ERR1022433.contigs.RAST.CDS.455 or ERR1022433.contigs.RAST.CDS.2774 or ERR1022433.contigs.RAST.CDS.4721 or ERR1022433.contigs.RAST.CDS.558 or ERR1022433.contigs.RAST.CDS.3415 or ERR1022433.contigs.RAST.CDS.5516 or ERR1022433.contigs.RAST.CDS.2772 or ERR1022433.contigs.RAST.CDS.2773 or ERR1022433.contigs.RAST.CDS.557 or ERR1022433.contigs.RAST.CDS.3416 or ERR1022433.contigs.RAST.CDS.5515 or ERR1022433.contigs.RAST.CDS.4720 or ERR1022433.contigs.RAST.CDS.100 or ERR1022433.contigs.RAST.CDS.3419 or ERR1022433.contigs.RAST.CDS.2770 or ERR1022433.contigs.RAST.CDS.4717 or ERR1022433.contigs.RAST.CDS.5512 or ERR1022433.contigs.RAST.CDS.4438 | -
L-alanyl-L-threonine transport via ABC system | L-alanyl-L-threonine [extracellular] + ATP [cytoplasm] + H2O [cytoplasm] → ADP [cytoplasm] + L-alanyl-L-threonine [cytoplasm] + H+ [cytoplasm] + phosphate [cytoplasm] | several | - | ERR1022433.contigs.RAST.CDS.2774 or ERR1022433.contigs.RAST.CDS.455 or ERR1022433.contigs.RAST.CDS.558 or ERR1022433.contigs.RAST.CDS.4721 or ERR1022433.contigs.RAST.CDS.3415 or ERR1022433.contigs.RAST.CDS.5516 or ERR1022433.contigs.RAST.CDS.2772 or ERR1022433.contigs.RAST.CDS.4720 or ERR1022433.contigs.RAST.CDS.5515 or ERR1022433.contigs.RAST.CDS.100 or ERR1022433.contigs.RAST.CDS.3416 or ERR1022433.contigs.RAST.CDS.2773 or ERR1022433.contigs.RAST.CDS.557 or ERR1022433.contigs.RAST.CDS.2770 or ERR1022433.contigs.RAST.CDS.3419 or ERR1022433.contigs.RAST.CDS.4438 or ERR1022433.contigs.RAST.CDS.5512 or ERR1022433.contigs.RAST.CDS.4717 | -
L-Alanine Reversible Transport via Proton Symport | L-alanine [extracellular] + H+ [extracellular] ⇌ L-alanine [cytoplasm] + H+ [cytoplasm] | several | - | - | -
arbutin transport via PEP:Pyr PTS | Arbutin [extracellular] + Phosphoenolpyruvate [cytoplasm] → Arbutin 6-phosphate [cytoplasm] + Pyruvate [cytoplasm] | several | - | unknown gene and ERR1022433.contigs.RAST.CDS.4271 and unknown genes and (ERR1022433.contigs.RAST.CDS.3666 or ERR1022433.contigs.RAST.CDS.1548) | -
L-arabinose transport via ABC system | L-arabinose [extracellular] + ATP [cytoplasm] + H2O [cytoplasm] → ADP [cytoplasm] + L-arabinose [cytoplasm] + H+ [cytoplasm] + phosphate [cytoplasm] | several | 3.6.3.17 | ((ERR1022433.contigs.RAST.CDS.4430 or ERR1022433.contigs.RAST.CDS.2227 or ERR1022433.contigs.RAST.CDS.4067 or ERR1022433.contigs.RAST.CDS.3378 or ERR1022433.contigs.RAST.CDS.1560 or ERR1022433.contigs.RAST.CDS.842 or ERR1022433.contigs.RAST.CDS.5009) and (ERR1022433.contigs.RAST.CDS.5011 or ERR1022433.contigs.RAST.CDS.2228 or ERR1022433.contigs.RAST.CDS.5006) and (ERR1022433.contigs.RAST.CDS.841 or ERR1022433.contigs.RAST.CDS.2226 or ERR1022433.contigs.RAST.CDS.1761 or ERR1022433.contigs.RAST.CDS.4429 or ERR1022433.contigs.RAST.CDS.2425 or ERR1022433.contigs.RAST.CDS.4665)) or ERR1022433.contigs.RAST.CDS.1897 or ERR1022433.contigs.RAST.CDS.1496 or ERR1022433.contigs.RAST.CDS.3536 or ERR1022433.contigs.RAST.CDS.3535 or ERR1022433.contigs.RAST.CDS.1555 or ERR1022433.contigs.RAST.CDS.1556 | -
Biotin transport via ABC system | ATP [cytoplasm] + Biotin [extracellular] + H2O [cytoplasm] → ADP [cytoplasm] + Biotin [cytoplasm] + H+ [cytoplasm] + phosphate [cytoplasm] | several | - | ERR1022433.contigs.RAST.CDS.2033 | -
butanesulfonate transport via ABC system | ATP [cytoplasm] + butanesulfonate [extracellular] + H2O [cytoplasm] → ADP [cytoplasm] + butanesulfonate [cytoplasm] + H+ [cytoplasm] + phosphate [cytoplasm] | several | - | ERR1022433.contigs.RAST.CDS.1147 and unknown gene and ERR1022433.contigs.RAST.CDS.1148 | -
Calcium transport via proton antiport, irreversible | calcium(2+) [extracellular] + H+ [cytoplasm] → calcium(2+) [cytoplasm] + H+ [extracellular] | several | - | - | -
cadmium transport out via ABC system | ATP [cytoplasm] + Cadmium [cytoplasm] + H2O [cytoplasm] → ADP [cytoplasm] + Cadmium [extracellular] + H+ [cytoplasm] + phosphate [cytoplasm] | several | 3.6.3.3, 3.6.3.46 | ERR1022433.contigs.RAST.CDS.3099 or ERR1022433.contigs.RAST.CDS.850 or ERR1022433.contigs.RAST.CDS.204 or ERR1022433.contigs.RAST.CDS.3098 or ERR1022433.contigs.RAST.CDS.216 | -
cellobiose transport via PEPPyr PTS | cellobiose [extracellular] + Phosphoenolpyruvate [cytoplasm] → 6-Phospho-beta-D-glucosyl-(1,4)-D-glucose [cytoplasm] + Pyruvate [cytoplasm] | several | - | (ERR1022433.contigs.RAST.CDS.450 and (ERR1022433.contigs.RAST.CDS.453 or ERR1022433.contigs.RAST.CDS.2555)) or ERR1022433.contigs.RAST.CDS.451 | -
L-cysteinylglycine transport via ABC system | ATP [cytoplasm] + L-cysteinylglycine [extracellular] + H2O [cytoplasm] → ADP [cytoplasm] + L-cysteinylglycine [cytoplasm] + H+ [cytoplasm] + phosphate [cytoplasm] | several | - | ERR1022433.contigs.RAST.CDS.5516 or ERR1022433.contigs.RAST.CDS.3415 or ERR1022433.contigs.RAST.CDS.4721 or ERR1022433.contigs.RAST.CDS.558 or ERR1022433.contigs.RAST.CDS.2774 or ERR1022433.contigs.RAST.CDS.455 or ERR1022433.contigs.RAST.CDS.2772 or ERR1022433.contigs.RAST.CDS.3416 or ERR1022433.contigs.RAST.CDS.5515 or ERR1022433.contigs.RAST.CDS.4720 or ERR1022433.contigs.RAST.CDS.100 or ERR1022433.contigs.RAST.CDS.557 or ERR1022433.contigs.RAST.CDS.2773 or ERR1022433.contigs.RAST.CDS.3419 or ERR1022433.contigs.RAST.CDS.2770 or ERR1022433.contigs.RAST.CDS.4717 or ERR1022433.contigs.RAST.CDS.5512 or ERR1022433.contigs.RAST.CDS.4438 | -
choline transport via proton symport, reversible | Choline [extracellular] + H+ [extracellular] ⇌ Choline [cytoplasm] + H+ [cytoplasm] | several | - | ERR1022433.contigs.RAST.CDS.5502 | -
CO2 Transporter via Diffusion | CO2 [extracellular] ⇌ CO2 [cytoplasm] | several | - | - | -
cobalt transport in/out via permease (no H+) | Co2+ [cytoplasm] ⇌ Co2+ [extracellular] | several | - | ERR1022433.contigs.RAST.CDS.5328 or ERR1022433.contigs.RAST.CDS.1951 | -
chromate transport out via proton antiport | chromate [cytoplasm] + H+ [extracellular] ⇌ chromate [extracellular] + H+ [cytoplasm] | several | - | ERR1022433.contigs.RAST.CDS.2440 or ERR1022433.contigs.RAST.CDS.3848 or ERR1022433.contigs.RAST.CDS.3186 | -
M-diaminopimelic acid ABC transport | meso-2,6-Diaminoheptanedioate [extracellular] + ATP [cytoplasm] + H2O [cytoplasm] → meso-2,6-Diaminoheptanedioate [cytoplasm] + ADP [cytoplasm] + H+ [cytoplasm] + phosphate [cytoplasm] | several | - | - | -
Fatty acid (dodecanoate) transport via facilitated irreversible diffusion | laurate [extracellular] ⇌ laurate [cytoplasm] | several | - | - | -
Deoxyribose transport via ABC system | ATP [cytoplasm] + 2-deoxy-D-ribose [extracellular] + H2O [cytoplasm] → ADP [cytoplasm] + 2-deoxy-D-ribose [cytoplasm] + H+ [cytoplasm] + phosphate [cytoplasm] | several | - | unknown gene and (ERR1022433.contigs.RAST.CDS.42 or ERR1022433.contigs.RAST.CDS.3500 or ERR1022433.contigs.RAST.CDS.5243 or ERR1022433.contigs.RAST.CDS.2321) and (ERR1022433.contigs.RAST.CDS.2348 or ERR1022433.contigs.RAST.CDS.4878 or ERR1022433.contigs.RAST.CDS.2809 or ERR1022433.contigs.RAST.CDS.3988 or ERR1022433.contigs.RAST.CDS.45 or ERR1022433.contigs.RAST.CDS.2353 or ERR1022433.contigs.RAST.CDS.937 or ERR1022433.contigs.RAST.CDS.2403 or ERR1022433.contigs.RAST.CDS.1332 or ERR1022433.contigs.RAST.CDS.1691 or ERR1022433.contigs.RAST.CDS.4520 or ERR1022433.contigs.RAST.CDS.44 or ERR1022433.contigs.RAST.CDS.966 or ERR1022433.contigs.RAST.CDS.4780 or ERR1022433.contigs.RAST.CDS.4808 or ERR1022433.contigs.RAST.CDS.3856 or ERR1022433.contigs.RAST.CDS.1862 or ERR1022433.contigs.RAST.CDS.2933 or ERR1022433.contigs.RAST.CDS.160 or ERR1022433.contigs.RAST.CDS.2717 or ERR1022433.contigs.RAST.CDS.2586 or ERR1022433.contigs.RAST.CDS.4531 or ERR1022433.contigs.RAST.CDS.4495 or ERR1022433.contigs.RAST.CDS.2820 or ERR1022433.contigs.RAST.CDS.5493 or ERR1022433.contigs.RAST.CDS.2319 or ERR1022433.contigs.RAST.CDS.4897 or ERR1022433.contigs.RAST.CDS.2410 or ERR1022433.contigs.RAST.CDS.1534 or ERR1022433.contigs.RAST.CDS.4597 or ERR1022433.contigs.RAST.CDS.3049 or ERR1022433.contigs.RAST.CDS.2569 or ERR1022433.contigs.RAST.CDS.3486 or ERR1022433.contigs.RAST.CDS.1849 or ERR1022433.contigs.RAST.CDS.3502 or ERR1022433.contigs.RAST.CDS.589 or ERR1022433.contigs.RAST.CDS.2338 or ERR1022433.contigs.RAST.CDS.325 or ERR1022433.contigs.RAST.CDS.601 or ERR1022433.contigs.RAST.CDS.2293 or ERR1022433.contigs.RAST.CDS.1086 or ERR1022433.contigs.RAST.CDS.5227 or ERR1022433.contigs.RAST.CDS.4682 or ERR1022433.contigs.RAST.CDS.1454 or ERR1022433.contigs.RAST.CDS.5397 or ERR1022433.contigs.RAST.CDS.3359) and (ERR1022433.contigs.RAST.CDS.2822 or ERR1022433.contigs.RAST.CDS.588 or ERR1022433.contigs.RAST.CDS.2411 or ERR1022433.contigs.RAST.CDS.4521 or ERR1022433.contigs.RAST.CDS.2320 or ERR1022433.contigs.RAST.CDS.3501 or ERR1022433.contigs.RAST.CDS.3989 or ERR1022433.contigs.RAST.CDS.5396 or ERR1022433.contigs.RAST.CDS.1533 or ERR1022433.contigs.RAST.CDS.967 or ERR1022433.contigs.RAST.CDS.938 or ERR1022433.contigs.RAST.CDS.4496 or ERR1022433.contigs.RAST.CDS.1085 or ERR1022433.contigs.RAST.CDS.4781 or ERR1022433.contigs.RAST.CDS.2584 or ERR1022433.contigs.RAST.CDS.2404 or ERR1022433.contigs.RAST.CDS.2940 or ERR1022433.contigs.RAST.CDS.4896 or ERR1022433.contigs.RAST.CDS.4877 or ERR1022433.contigs.RAST.CDS.3487 or ERR1022433.contigs.RAST.CDS.2716 or ERR1022433.contigs.RAST.CDS.3304 or ERR1022433.contigs.RAST.CDS.1453 or ERR1022433.contigs.RAST.CDS.3855 or ERR1022433.contigs.RAST.CDS.161 or ERR1022433.contigs.RAST.CDS.2934 or ERR1022433.contigs.RAST.CDS.43 or ERR1022433.contigs.RAST.CDS.4876 or ERR1022433.contigs.RAST.CDS.2354 or ERR1022433.contigs.RAST.CDS.3857 or ERR1022433.contigs.RAST.CDS.1863 or ERR1022433.contigs.RAST.CDS.600 or ERR1022433.contigs.RAST.CDS.2349 or ERR1022433.contigs.RAST.CDS.1850 or ERR1022433.contigs.RAST.CDS.1692 or ERR1022433.contigs.RAST.CDS.2568) | -
D-Lactate Transport via Proton Symport | H+ [extracellular] + D-lactate [extracellular] ⇌ H+ [cytoplasm] + D-lactate [cytoplasm] | several | - | - | -
ethanesulfonate transport via ABC system | ATP [cytoplasm] + ethanesulfonate [extracellular] + H2O [cytoplasm] → ADP [cytoplasm] + ethanesulfonate [cytoplasm] + H+ [cytoplasm] + phosphate [cytoplasm] | several | - | ERR1022433.contigs.RAST.CDS.1148 and unknown gene and ERR1022433.contigs.RAST.CDS.1147 | -
ethanol reversible transport via proton symport | Ethanol [extracellular] + H+ [extracellular] ⇌ Ethanol [cytoplasm] + H+ [cytoplasm] | several | - | - | -
iron (II) transport via ABC system | ATP [cytoplasm] + Fe2+ [extracellular] + H2O [cytoplasm] → ADP [cytoplasm] + Fe2+ [cytoplasm] + H+ [cytoplasm] + phosphate [cytoplasm] | several | - | ERR1022433.contigs.RAST.CDS.1795 or ERR1022433.contigs.RAST.CDS.1314 or ERR1022433.contigs.RAST.CDS.3100 or ERR1022433.contigs.RAST.CDS.5406 | -
iron (III) transport via ABC system | ATP [cytoplasm] + Fe3+ [extracellular] + H2O [cytoplasm] → ADP [cytoplasm] + Fe3+ [cytoplasm] + H+ [cytoplasm] + phosphate [cytoplasm] | several | 3.6.3.30 | - | -
Folate Transport via Proton Symport | Folate [extracellular] + H+ [extracellular] ⇌ Folate [cytoplasm] + H+ [cytoplasm] | several | - | - | -
formate transport in via proton symport | Formate [extracellular] + H+ [extracellular] ⇌ Formate [cytoplasm] + H+ [cytoplasm] | several | - | ERR1022433.contigs.RAST.CDS.3651 | -
D-fructose transport via PEP:Pyr PTS | D-Fructose [extracellular] + Phosphoenolpyruvate [cytoplasm] → D-Fructose 1-phosphate [cytoplasm] + Pyruvate [cytoplasm] | several | - | (ERR1022433.contigs.RAST.CDS.1548 or ERR1022433.contigs.RAST.CDS.3666) and unknown genes and ERR1022433.contigs.RAST.CDS.4271 | -
Galactitol transport via PEP:Pyr PTS | galactitol [extracellular] + Phosphoenolpyruvate [cytoplasm] → Galactitol 1-phosphate [cytoplasm] + Pyruvate [cytoplasm] | several | - | unknown gene and (ERR1022433.contigs.RAST.CDS.1548 or ERR1022433.contigs.RAST.CDS.3666) and unknown genes and ERR1022433.contigs.RAST.CDS.4271 | -
D-galactose transport via ABC system | ATP [cytoplasm] + D-Galactose [extracellular] + H2O [cytoplasm] → ADP [cytoplasm] + D-Galactose [cytoplasm] + H+ [cytoplasm] + phosphate [cytoplasm] | several | 3.6.3.17 | (ERR1022433.contigs.RAST.CDS.3303 or ERR1022433.contigs.RAST.CDS.2281 or ERR1022433.contigs.RAST.CDS.4192) and ERR1022433.contigs.RAST.CDS.2282 and ERR1022433.contigs.RAST.CDS.4201 | -
D-glucosamine transport via PEP:Pyr PTS | D-Glucosamine [extracellular] + Phosphoenolpyruvate [cytoplasm] → D-Glucosamine 6-phosphate [cytoplasm] + Pyruvate [cytoplasm] | several | - | (ERR1022433.contigs.RAST.CDS.3666 or ERR1022433.contigs.RAST.CDS.1548) and ERR1022433.contigs.RAST.CDS.4271 | -
D-glucose transport via ABC system | ATP [cytoplasm] + D-glucose [extracellular] + H2O [cytoplasm] → ADP [cytoplasm] + D-glucose [cytoplasm] + H+ [cytoplasm] + phosphate [cytoplasm] | several | 3.6.3.17 | ((ERR1022433.contigs.RAST.CDS.4429 or ERR1022433.contigs.RAST.CDS.1761 or ERR1022433.contigs.RAST.CDS.2425 or ERR1022433.contigs.RAST.CDS.4665 or ERR1022433.contigs.RAST.CDS.841 or ERR1022433.contigs.RAST.CDS.2226) and (ERR1022433.contigs.RAST.CDS.4067 or ERR1022433.contigs.RAST.CDS.2227 or ERR1022433.contigs.RAST.CDS.4430 or ERR1022433.contigs.RAST.CDS.842 or ERR1022433.contigs.RAST.CDS.5009 or ERR1022433.contigs.RAST.CDS.1560 or ERR1022433.contigs.RAST.CDS.3378) and (ERR1022433.contigs.RAST.CDS.2228 or ERR1022433.contigs.RAST.CDS.5011 or ERR1022433.contigs.RAST.CDS.5006)) or ERR1022433.contigs.RAST.CDS.1496 or ERR1022433.contigs.RAST.CDS.1897 | -
D-glucose transport via PEP:Pyr PTS | D-glucose [extracellular] + Phosphoenolpyruvate [cytoplasm] → D-Glucose 6-phosphate [cytoplasm] + Pyruvate [cytoplasm] | several | - | unknown gene and (ERR1022433.contigs.RAST.CDS.1548 or ERR1022433.contigs.RAST.CDS.3666) and unknown gene and ERR1022433.contigs.RAST.CDS.4271 and unknown gene | -
L-glutamine transport via ABC system | ATP [cytoplasm] + L-glutamine [extracellular] + H2O [cytoplasm] → ADP [cytoplasm] + L-glutamine [cytoplasm] + H+ [cytoplasm] + phosphate [cytoplasm] | several | 3.6.3.21 | unknown gene and (ERR1022433.contigs.RAST.CDS.4057 or ERR1022433.contigs.RAST.CDS.4040) and unknown gene | -
Glycyl-L-asparagine transport via ABC system | ATP [cytoplasm] + Glycyl-L-asparagine [extracellular] + H2O [cytoplasm] → ADP [cytoplasm] + Glycyl-L-asparagine [cytoplasm] + H+ [cytoplasm] + phosphate [cytoplasm] | several | - | ERR1022433.contigs.RAST.CDS.5516 or ERR1022433.contigs.RAST.CDS.3415 or ERR1022433.contigs.RAST.CDS.558 or ERR1022433.contigs.RAST.CDS.4721 or ERR1022433.contigs.RAST.CDS.455 or ERR1022433.contigs.RAST.CDS.2774 or ERR1022433.contigs.RAST.CDS.2772 or ERR1022433.contigs.RAST.CDS.2773 or ERR1022433.contigs.RAST.CDS.557 or ERR1022433.contigs.RAST.CDS.3416 or ERR1022433.contigs.RAST.CDS.4720 or ERR1022433.contigs.RAST.CDS.5515 or ERR1022433.contigs.RAST.CDS.100 or ERR1022433.contigs.RAST.CDS.2770 or ERR1022433.contigs.RAST.CDS.3419 or ERR1022433.contigs.RAST.CDS.5512 or ERR1022433.contigs.RAST.CDS.4717 or ERR1022433.contigs.RAST.CDS.4438 | -
Glycyl-L-aspartate transport via ABC system | ATP [cytoplasm] + Glycyl-L-aspartate [extracellular] + H2O [cytoplasm] → ADP [cytoplasm] + Glycyl-L-aspartate [cytoplasm] + H+ [cytoplasm] + phosphate [cytoplasm] | several | - | ERR1022433.contigs.RAST.CDS.5516 or ERR1022433.contigs.RAST.CDS.3415 or ERR1022433.contigs.RAST.CDS.4721 or ERR1022433.contigs.RAST.CDS.558 or ERR1022433.contigs.RAST.CDS.2774 or ERR1022433.contigs.RAST.CDS.455 or ERR1022433.contigs.RAST.CDS.2772 or ERR1022433.contigs.RAST.CDS.3416 or ERR1022433.contigs.RAST.CDS.5515 or ERR1022433.contigs.RAST.CDS.100 or ERR1022433.contigs.RAST.CDS.4720 or ERR1022433.contigs.RAST.CDS.2773 or ERR1022433.contigs.RAST.CDS.557 or ERR1022433.contigs.RAST.CDS.2770 or ERR1022433.contigs.RAST.CDS.3419 or ERR1022433.contigs.RAST.CDS.5512 or ERR1022433.contigs.RAST.CDS.4717 or ERR1022433.contigs.RAST.CDS.4438 | -
Glycine betaine transport via ABC system | ATP [cytoplasm] + glycine betaine [extracellular] + H2O [cytoplasm] → ADP [cytoplasm] + glycine betaine [cytoplasm] + H+ [cytoplasm] + phosphate [cytoplasm] | several | - | ERR1022433.contigs.RAST.CDS.1206 or ERR1022433.contigs.RAST.CDS.1120 or ERR1022433.contigs.RAST.CDS.1119 or ERR1022433.contigs.RAST.CDS.1205 or ERR1022433.contigs.RAST.CDS.1118 | -
sn-Glycerol 3-phosphate transport via ABC system | ATP [cytoplasm] + Glycerol 3-phosphate [extracellular] + H2O [cytoplasm] → ADP [cytoplasm] + Glycerol 3-phosphate [cytoplasm] + H+ [cytoplasm] + phosphate [cytoplasm] | several | 3.6.3.20 | ERR1022433.contigs.RAST.CDS.135 or ERR1022433.contigs.RAST.CDS.2813 | -
Gly-Cys ABC transporter | ATP [cytoplasm] + Gly-Cys [extracellular] + H2O [cytoplasm] → ADP [cytoplasm] + Gly-Cys [cytoplasm] + H+ [cytoplasm] + phosphate [cytoplasm] | several | - | ERR1022433.contigs.RAST.CDS.455 or ERR1022433.contigs.RAST.CDS.2774 or ERR1022433.contigs.RAST.CDS.4721 or ERR1022433.contigs.RAST.CDS.558 or ERR1022433.contigs.RAST.CDS.3415 or ERR1022433.contigs.RAST.CDS.5516 or ERR1022433.contigs.RAST.CDS.2772 or ERR1022433.contigs.RAST.CDS.100 or ERR1022433.contigs.RAST.CDS.5515 or ERR1022433.contigs.RAST.CDS.4720 or ERR1022433.contigs.RAST.CDS.3416 or ERR1022433.contigs.RAST.CDS.557 or ERR1022433.contigs.RAST.CDS.2773 or ERR1022433.contigs.RAST.CDS.2770 or ERR1022433.contigs.RAST.CDS.3419 or ERR1022433.contigs.RAST.CDS.4438 or ERR1022433.contigs.RAST.CDS.5512 or ERR1022433.contigs.RAST.CDS.4717 | -
Glycyl-L-glutamine transport via ABC system | ATP [cytoplasm] + Glycyl-L-glutamine [extracellular] + H2O [cytoplasm] → ADP [cytoplasm] + Glycyl-L-glutamine [cytoplasm] + H+ [cytoplasm] + phosphate [cytoplasm] | several | - | ERR1022433.contigs.RAST.CDS.2774 or ERR1022433.contigs.RAST.CDS.455 or ERR1022433.contigs.RAST.CDS.558 or ERR1022433.contigs.RAST.CDS.4721 or ERR1022433.contigs.RAST.CDS.3415 or ERR1022433.contigs.RAST.CDS.5516 or ERR1022433.contigs.RAST.CDS.2772 or ERR1022433.contigs.RAST.CDS.2773 or ERR1022433.contigs.RAST.CDS.557 or ERR1022433.contigs.RAST.CDS.3416 or ERR1022433.contigs.RAST.CDS.4720 or ERR1022433.contigs.RAST.CDS.5515 or ERR1022433.contigs.RAST.CDS.100 or ERR1022433.contigs.RAST.CDS.3419 or ERR1022433.contigs.RAST.CDS.2770 or ERR1022433.contigs.RAST.CDS.4438 or ERR1022433.contigs.RAST.CDS.4717 or ERR1022433.contigs.RAST.CDS.5512 | -
Glycyl-L-glutamate transport via ABC system | ATP [cytoplasm] + Glycyl-L-glutamate [extracellular] + H2O [cytoplasm] → ADP [cytoplasm] + Glycyl-L-glutamate [cytoplasm] + H+ [cytoplasm] + phosphate [cytoplasm] | several | - | ERR1022433.contigs.RAST.CDS.558 or ERR1022433.contigs.RAST.CDS.4721 or ERR1022433.contigs.RAST.CDS.2774 or ERR1022433.contigs.RAST.CDS.455 or ERR1022433.contigs.RAST.CDS.5516 or ERR1022433.contigs.RAST.CDS.3415 or ERR1022433.contigs.RAST.CDS.2772 or ERR1022433.contigs.RAST.CDS.557 or ERR1022433.contigs.RAST.CDS.2773 or ERR1022433.contigs.RAST.CDS.5515 or ERR1022433.contigs.RAST.CDS.100 or ERR1022433.contigs.RAST.CDS.4720 or ERR1022433.contigs.RAST.CDS.3416 or ERR1022433.contigs.RAST.CDS.2770 or ERR1022433.contigs.RAST.CDS.3419 or ERR1022433.contigs.RAST.CDS.5512 or ERR1022433.contigs.RAST.CDS.4717 or ERR1022433.contigs.RAST.CDS.4438 | -
Transport of Glycylleucine by the Apical Pept1 Amino Acid Transporters | Glycylleucine [extracellular] + H+ [extracellular] → Glycylleucine [cytoplasm] + H+ [cytoplasm] | several | - | ERR1022433.contigs.RAST.CDS.3415 or ERR1022433.contigs.RAST.CDS.5516 or ERR1022433.contigs.RAST.CDS.455 or ERR1022433.contigs.RAST.CDS.2774 or ERR1022433.contigs.RAST.CDS.558 or ERR1022433.contigs.RAST.CDS.4721 or ERR1022433.contigs.RAST.CDS.2772 or ERR1022433.contigs.RAST.CDS.2773 or ERR1022433.contigs.RAST.CDS.557 or ERR1022433.contigs.RAST.CDS.4720 or ERR1022433.contigs.RAST.CDS.5515 or ERR1022433.contigs.RAST.CDS.100 or ERR1022433.contigs.RAST.CDS.3416 or ERR1022433.contigs.RAST.CDS.2770 or ERR1022433.contigs.RAST.CDS.3419 or ERR1022433.contigs.RAST.CDS.5512 or ERR1022433.contigs.RAST.CDS.4717 or ERR1022433.contigs.RAST.CDS.4438 | -
Glycyl-L-methionine transport via ABC system | ATP [cytoplasm] + Glycyl-L-methionine [extracellular] + H2O [cytoplasm] → ADP [cytoplasm] + Glycyl-L-methionine [cytoplasm] + H+ [cytoplasm] + phosphate [cytoplasm] | several | - | ERR1022433.contigs.RAST.CDS.3415 or ERR1022433.contigs.RAST.CDS.5516 or ERR1022433.contigs.RAST.CDS.2774 or ERR1022433.contigs.RAST.CDS.455 or ERR1022433.contigs.RAST.CDS.4721 or ERR1022433.contigs.RAST.CDS.558 or ERR1022433.contigs.RAST.CDS.2772 or ERR1022433.contigs.RAST.CDS.3416 or ERR1022433.contigs.RAST.CDS.100 or ERR1022433.contigs.RAST.CDS.5515 or ERR1022433.contigs.RAST.CDS.4720 or ERR1022433.contigs.RAST.CDS.2773 or ERR1022433.contigs.RAST.CDS.557 or ERR1022433.contigs.RAST.CDS.2770 or ERR1022433.contigs.RAST.CDS.3419 or ERR1022433.contigs.RAST.CDS.4717 or ERR1022433.contigs.RAST.CDS.5512 or ERR1022433.contigs.RAST.CDS.4438 | -
Glycyl-L-phenylalanine transport via ABC system | ATP [cytoplasm] + Glycylphenylalanine [extracellular] + H2O [cytoplasm] → ADP [cytoplasm] + Glycylphenylalanine [cytoplasm] + H+ [cytoplasm] + phosphate [cytoplasm] | several | - | ERR1022433.contigs.RAST.CDS.455 or ERR1022433.contigs.RAST.CDS.2774 or ERR1022433.contigs.RAST.CDS.558 or ERR1022433.contigs.RAST.CDS.4721 or ERR1022433.contigs.RAST.CDS.3415 or ERR1022433.contigs.RAST.CDS.5516 or ERR1022433.contigs.RAST.CDS.2772 or ERR1022433.contigs.RAST.CDS.5515 or ERR1022433.contigs.RAST.CDS.100 or ERR1022433.contigs.RAST.CDS.4720 or ERR1022433.contigs.RAST.CDS.3416 or ERR1022433.contigs.RAST.CDS.2773 or ERR1022433.contigs.RAST.CDS.557 or ERR1022433.contigs.RAST.CDS.2770 or ERR1022433.contigs.RAST.CDS.3419 or ERR1022433.contigs.RAST.CDS.4438 or ERR1022433.contigs.RAST.CDS.5512 or ERR1022433.contigs.RAST.CDS.4717 | -
Glycyl-L-proline transport via ABC system | ATP [cytoplasm] + Glycylproline [extracellular] + H2O [cytoplasm] → ADP [cytoplasm] + Glycylproline [cytoplasm] + H+ [cytoplasm] + phosphate [cytoplasm] | several | - | ERR1022433.contigs.RAST.CDS.2774 or ERR1022433.contigs.RAST.CDS.455 or ERR1022433.contigs.RAST.CDS.558 or ERR1022433.contigs.RAST.CDS.4721 or ERR1022433.contigs.RAST.CDS.3415 or ERR1022433.contigs.RAST.CDS.5516 or ERR1022433.contigs.RAST.CDS.2772 or ERR1022433.contigs.RAST.CDS.2773 or ERR1022433.contigs.RAST.CDS.557 or ERR1022433.contigs.RAST.CDS.3416 or ERR1022433.contigs.RAST.CDS.5515 or ERR1022433.contigs.RAST.CDS.100 or ERR1022433.contigs.RAST.CDS.4720 or ERR1022433.contigs.RAST.CDS.3419 or ERR1022433.contigs.RAST.CDS.2770 or ERR1022433.contigs.RAST.CDS.4438 or ERR1022433.contigs.RAST.CDS.4717 or ERR1022433.contigs.RAST.CDS.5512 | -
Glycyl-L-tyrosine transport via ABC system | ATP [cytoplasm] + Glycyl-L-tyrosine [extracellular] + H2O [cytoplasm] → ADP [cytoplasm] + Glycyl-L-tyrosine [cytoplasm] + H+ [cytoplasm] + phosphate [cytoplasm] | several | - | ERR1022433.contigs.RAST.CDS.455 or ERR1022433.contigs.RAST.CDS.2774 or ERR1022433.contigs.RAST.CDS.558 or ERR1022433.contigs.RAST.CDS.4721 or ERR1022433.contigs.RAST.CDS.3415 or ERR1022433.contigs.RAST.CDS.5516 or ERR1022433.contigs.RAST.CDS.2772 or ERR1022433.contigs.RAST.CDS.4720 or ERR1022433.contigs.RAST.CDS.5515 or ERR1022433.contigs.RAST.CDS.100 or ERR1022433.contigs.RAST.CDS.3416 or ERR1022433.contigs.RAST.CDS.2773 or ERR1022433.contigs.RAST.CDS.557 or ERR1022433.contigs.RAST.CDS.3419 or ERR1022433.contigs.RAST.CDS.2770 or ERR1022433.contigs.RAST.CDS.4438 or ERR1022433.contigs.RAST.CDS.5512 or ERR1022433.contigs.RAST.CDS.4717 | -

Subsystem: Transport, extracellular